Cysteine and methionine metabolism - Cupriavidus sp. USMAHM13
KEGG pathway ccup00270
Organism: Cupriavidus sp. USMAHM13 (Prokaryotes > Bacteria > Betaproteobacteria > Cupriavidus)
The steps and any description are KEGG's general ones. This genome's genes are matched to them by orthology.
Class: Metabolism > Amino acid metabolism

Cysteine biosynthesis, serine => cysteine (module M00021, complete in this genome):
1) L-Serine <=> O-Acetyl-L-serine. L-Serine + Acetyl-CoA <=> O-Acetyl-L-serine + CoA (R00586, EC 2.3.1.30). Catalysed by serine O-acetyltransferase: BKK81_08940.
2) O-Acetyl-L-serine + Hydrogen sulfide => L-Cysteine. O-Acetyl-L-serine + Hydrogen sulfide <=> L-Cysteine + Acetate (R00897, EC 2.5.1.47). Catalysed by cysteine synthase: BKK81_10150, BKK81_26350.

Methionine biosynthesis, aspartate => homoserine => methionine (module M00017, partly present):
1) L-Aspartate => 4-Phospho-L-aspartate. ATP + L-Aspartate <=> ADP + 4-Phospho-L-aspartate (R00480, EC 2.7.2.4). Catalysed by aspartate kinase: BKK81_08990.
2) 4-Phospho-L-aspartate => L-Aspartate 4-semialdehyde. L-Aspartate 4-semialdehyde + Orthophosphate + NADP+ <=> 4-Phospho-L-aspartate + NADPH + H+ (R02291, EC 1.2.1.11). Catalysed by aspartate-semialdehyde dehydrogenase: BKK81_14870.
3) L-Aspartate 4-semialdehyde <=> L-Homoserine. L-Homoserine + NAD+ <=> L-Aspartate 4-semialdehyde + NADH + H+ (R01773, EC 1.1.1.3). Catalysed by homoserine dehydrogenase: BKK81_13365. Alternatively: L-Homoserine + NADP+ <=> L-Aspartate 4-semialdehyde + NADPH + H+ (R01775, EC 1.1.1.3). Catalysed by homoserine dehydrogenase: BKK81_13365.
4) L-Homoserine <=> O-Succinyl-L-homoserine. Succinyl-CoA + L-Homoserine <=> CoA + O-Succinyl-L-homoserine (R01777, EC 2.3.1.46). Catalysed by homoserine O-acetyltransferase/O-succinyltransferase: BKK81_03430.
5) O-Succinyl-L-homoserine => L-Cystathionine. Reaction R03260. No gene is listed for this step.
6) From the product of step 3: L-Homoserine => O-Phospho-L-homoserine. Reaction R01771. No gene is listed for this step.
7) O-Phospho-L-homoserine => L-Cystathionine. Reaction R13363. No gene is listed for this step.
8) L-Cystathionine => L-Homocysteine. L-Cystathionine + H2O <=> L-Homocysteine + Ammonia + Pyruvate (R01286, EC 4.4.1.13). Catalysed by cysteine-S-conjugate beta-lyase: BKK81_11105, BKK81_12490.
9) L-Homocysteine => L-Methionine. 5-Methyltetrahydrofolate + L-Homocysteine <=> Tetrahydrofolate + L-Methionine (R00946, EC 2.1.1.13). Catalysed by 5-methyltetrahydrofolate--homocysteine methyltransferase: BKK81_03120. Alternatively: 5-Methyltetrahydropteroyltri-L-glutamate + L-Homocysteine <=> Tetrahydropteroyltri-L-glutamate + L-Methionine (R04405, EC 2.1.1.14). Catalysed by 5-methyltetrahydropteroyltriglutamate--homocysteine methyltransferase: BKK81_11815.

Methionine degradation (module M00035, partly present):
1) L-Methionine => S-Adenosyl-L-methionine. Orthophosphate + Diphosphate + S-Adenosyl-L-methionine <=> ATP + L-Methionine + H2O (R00177, EC 2.5.1.6). Catalysed by S-adenosylmethionine synthetase: BKK81_28120, BKK81_03505.
2) S-Adenosyl-L-methionine => S-Adenosyl-L-homocysteine. Reaction R04858. No gene is listed for this step.
3) S-Adenosyl-L-homocysteine => L-Homocysteine. S-Adenosyl-L-homocysteine + H2O <=> Adenosine + L-Homocysteine (R00192, EC 3.13.2.1). Catalysed by adenosylhomocysteinase: BKK81_03585.
4) L-Serine + L-Homocysteine => L-Cystathionine. Reaction R01290. No gene is listed for this step.

Further reactions:
- S-Adenosylmethioninamine => 5'-Methylthioadenosine. S-Adenosylmethioninamine + Putrescine <=> 5'-Methylthioadenosine + Spermidine (R01920, EC 2.5.1.16). Catalysed by spermidine synthase: BKK81_19230, BKK81_09440, BKK81_18905.
- 5'-Methylthioadenosine => 5-Methylthio-D-ribose. 5'-Methylthioadenosine + H2O <=> Adenine + 5-Methylthio-D-ribose (R01401, EC 3.2.2.9). Catalysed by adenosylhomocysteine nucleosidase: BKK81_18195.
- 5'-Methylthioadenosine => S-Methyl-5-thio-D-ribose 1-phosphate. 5'-Methylthioadenosine + Orthophosphate <=> Adenine + S-Methyl-5-thio-D-ribose 1-phosphate (R01402, EC 2.4.2.28). Catalysed by purine-nucleoside/S-methyl-5'-thioadenosine phosphorylase / adenosine deaminase: BKK81_12660.
- 4-Methylthio-2-oxobutanoic acid => L-Methionine. 4-Methylthio-2-oxobutanoic acid + L-Glutamate <=> L-Methionine + 2-Oxoglutarate (R07396, EC 2.6.1.57). Catalysed by aromatic-amino-acid transaminase: BKK81_08595, BKK81_32090.
- S-Adenosyl-L-homocysteine => S-Ribosyl-L-homocysteine. S-Adenosyl-L-homocysteine + H2O <=> S-Ribosyl-L-homocysteine + Adenine (R00194, EC 3.2.2.9). Catalysed by adenosylhomocysteine nucleosidase: BKK81_18195.
- Methanethiol => L-Methionine. O-Acetyl-L-homoserine + Methanethiol <=> L-Methionine + Acetate (R00651, EC 2.5.1.49). Catalysed by O-acetylhomoserine (thiol)-lyase: BKK81_09380, BKK81_31675.
- 5'-Methylthioadenosine => 5'-S-Methyl-5'-thioinosine. 5'-Methylthioadenosine + H2O <=> 5'-S-Methyl-5'-thioinosine + Ammonia (R09660, EC 3.5.4.31). Catalysed by 5-methylthioadenosine/S-adenosylhomocysteine deaminase: BKK81_19980.
- S-Inosyl-L-homocysteine => S-Adenosyl-L-homocysteine. S-Adenosyl-L-homocysteine + H2O <=> S-Inosyl-L-homocysteine + Ammonia (R00193, EC 3.5.4.28). Catalysed by 5-methylthioadenosine/S-adenosylhomocysteine deaminase: BKK81_19980.
- L-Homoserine => O-Acetyl-L-homoserine. Acetyl-CoA + L-Homoserine <=> CoA + O-Acetyl-L-homoserine (R01776, EC 2.3.1.31). Catalysed by homoserine O-acetyltransferase/O-succinyltransferase: BKK81_03430.
- O-Acetyl-L-homoserine => L-Homocysteine. O-Acetyl-L-homoserine + Hydrogen sulfide <=> L-Homocysteine + Acetate (R01287, EC 2.5.1.49). Catalysed by O-acetylhomoserine (thiol)-lyase: BKK81_09380, BKK81_31675.
- O-Acetyl-L-homoserine => L-Homocysteine. O-Acetyl-L-homoserine + Thiosulfate + Thioredoxin + H+ <=> L-Homocysteine + Sulfite + Thioredoxin disulfide + Acetate (R02026). Catalysed by O-acetylhomoserine (thiol)-lyase: BKK81_09380, BKK81_31675.
- 2-Oxobutanoate <=> (S)-2-Aminobutanoate. (S)-2-Aminobutanoate + 2-Oxoglutarate <=> 2-Oxobutanoate + L-Glutamate (R10991, EC 2.6.1.42). Catalysed by branched-chain amino acid aminotransferase: BKK81_31535.
- (S)-2-Aminobutanoate => gamma-L-Glutamyl-L-2-aminobutyrate. ATP + L-Glutamate + (S)-2-Aminobutanoate <=> ADP + Orthophosphate + gamma-L-Glutamyl-L-2-aminobutyrate (R10993, EC 6.3.2.2). Catalysed by glutamate---cysteine ligase: BKK81_04010.
- gamma-L-Glutamyl-L-2-aminobutyrate => Ophthalmate. ATP + gamma-L-Glutamyl-L-2-aminobutyrate + Glycine <=> ADP + Orthophosphate + Ophthalmate (R10994, EC 6.3.2.3). Catalysed by glutathione synthase: BKK81_04015.
- O-Succinyl-L-homoserine => L-Homocysteine. O-Succinyl-L-homoserine + Hydrogen sulfide <=> L-Homocysteine + Succinate (R01288, EC 2.5.1.-). Catalysed by O-succinylhomoserine sulfhydrylase: BKK81_14810.
- L-Cysteine <=> Pyruvate. L-Cysteine + H2O <=> Hydrogen sulfide + Pyruvate + Ammonia (R00782, EC 4.4.1.13). Catalysed by cysteine-S-conjugate beta-lyase: BKK81_11105, BKK81_12490.
- 3-Sulfino-L-alanine => 3-Sulfinylpyruvate. 3-Sulfino-L-alanine + 2-Oxoglutarate <=> 3-Sulfinylpyruvate + L-Glutamate (R02619, EC 2.6.1.1). Catalysed by aspartate aminotransferase: BKK81_11080, BKK81_05735, BKK81_29235.
- Mercaptopyruvate => Pyruvate. Mercaptopyruvate + Thioredoxin <=> Hydrogen sulfide + Pyruvate + Thioredoxin disulfide (R03105, EC 2.8.1.2). Catalysed by thiosulfate/3-mercaptopyruvate sulfurtransferase: BKK81_15365.
- L-Cysteine <=> Mercaptopyruvate. L-Cysteine + 2-Oxoglutarate <=> Mercaptopyruvate + Glutamate (R00896, EC 2.6.1.1). Catalysed by aspartate aminotransferase: BKK81_11080, BKK81_05735, BKK81_29235.
- L-Cysteate <=> 3-Sulfopyruvate. L-Cysteate + 2-Oxoglutarate <=> 3-Sulfopyruvate + L-Glutamate (R02433, EC 2.6.1.1). Catalysed by aspartate aminotransferase: BKK81_11080, BKK81_05735, BKK81_29235.
- L-Cysteine <=> D-Cysteine (R00903, EC 5.1.1.10). Catalysed by amino-acid racemase: BKK81_11150; amino-acid racemase: BKK81_20525.
- L-Cystine => Thiocysteine. L-Cystine + H2O <=> Pyruvate + Ammonia + Thiocysteine (R02408, EC 4.4.1.13). Catalysed by cysteine-S-conjugate beta-lyase: BKK81_11105, BKK81_12490.
- L-Serine => Dehydroalanine. L-Serine <=> Dehydroalanine + H2O (R00590, EC 4.3.1.17). Catalysed by L-serine dehydratase: BKK81_31585, BKK81_01230.
- O-Phospho-L-serine <=> 3-Phosphonooxypyruvate. O-Phospho-L-serine + 2-Oxoglutarate <=> 3-Phosphonooxypyruvate + L-Glutamate (R04173, EC 2.6.1.52). Catalysed by phosphoserine aminotransferase: BKK81_07045, BKK81_24565.
- 3-Phosphonooxypyruvate <=> 3-Phospho-D-glycerate. 3-Phospho-D-glycerate + NAD+ <=> 3-Phosphonooxypyruvate + NADH + H+ (R01513, EC 1.1.1.95). Catalysed by D-3-phosphoglycerate dehydrogenase / 2-oxoglutarate reductase: BKK81_01655, BKK81_28365, BKK81_24915.
- O-Phospho-L-serine => L-Cysteine. O-Phospho-L-serine + Hydrogen sulfide <=> L-Cysteine + Orthophosphate (R07274, EC 2.5.1.47). Catalysed by cysteine synthase: BKK81_10150, BKK81_26350.
- O-Acetyl-L-serine => S-Sulfo-L-cysteine. O-Acetyl-L-serine + Thiosulfate <=> S-Sulfo-L-cysteine + Acetate (R03132, EC 2.5.1.144). Catalysed by S-sulfo-L-cysteine synthase (O-acetyl-L-serine-dependent): BKK81_07125.
- (2R)-3-Sulfolactate <=> 3-Sulfopyruvate. (2R)-3-Sulfolactate + NAD+ <=> 3-Sulfopyruvate + NADH + H+ (R07136, EC 1.1.1.37). Catalysed by malate dehydrogenase: BKK81_14955.

Modules complete in this genome:
- Cysteine biosynthesis, serine => cysteine (M00021)
